Pathway: Vitamin B6 metabolism - Bradyrhizobium ottawaense
KEGG pathway bot00750
Organism: Bradyrhizobium ottawaense (Prokaryotes > Bacteria > Alphaproteobacteria > Bradyrhizobium)
The steps and any description are KEGG's general ones. This genome's genes are matched to them by orthology.
Class: Metabolism > Metabolism of cofactors and vitamins

[Pyridoxal phosphate biosynthesis, erythrose-4P => pyridoxal-P (module M00124, partly present)]
1) D-Erythrose 4-phosphate <=> 4-Phospho-D-erythronate. Reaction R01825. No gene is listed for this step.
2) 4-Phospho-D-erythronate <=> 2-Oxo-3-hydroxy-4-phosphobutanoate. Reaction R04210. No gene is listed for this step.
3) 2-Oxo-3-hydroxy-4-phosphobutanoate <=> O-Phospho-4-hydroxy-L-threonine. O-Phospho-4-hydroxy-L-threonine + 2-Oxoglutarate <=> 2-Oxo-3-hydroxy-4-phosphobutanoate + L-Glutamate (R05085, EC 2.6.1.52). Catalysed by phosphoserine aminotransferase: CIT37_18225.
4) O-Phospho-4-hydroxy-L-threonine => 2-Amino-3-oxo-4-phosphonooxybutyrate. O-Phospho-4-hydroxy-L-threonine + NAD+ <=> 2-Amino-3-oxo-4-phosphonooxybutyrate + NADH + H+ (R05681, EC 1.1.1.262). Catalysed by 4-hydroxythreonine-4-phosphate dehydrogenase: CIT37_32295, pdxA (CIT37_33540).
5) 2-Amino-3-oxo-4-phosphonooxybutyrate => 3-Amino-2-oxopropyl phosphate. 2-Amino-3-oxo-4-phosphonooxybutyrate <=> 3-Amino-2-oxopropyl phosphate + CO2 (R07406, EC 1.1.1.262). Catalysed by 4-hydroxythreonine-4-phosphate dehydrogenase: CIT37_32295, pdxA.
6) 3-Amino-2-oxopropyl phosphate => Pyridoxine phosphate. 3-Amino-2-oxopropyl phosphate + 1-Deoxy-D-xylulose 5-phosphate <=> Pyridoxine phosphate + Orthophosphate + 2 H2O (R05838, EC 2.6.99.2). Catalysed by pyridoxine 5-phosphate synthase: CIT37_28785.
7) Pyridoxine phosphate => Pyridoxal phosphate. Pyridoxine phosphate + Oxygen <=> Hydrogen peroxide + Pyridoxal phosphate (R00278, EC 1.4.3.5). Catalysed by pyridoxamine 5'-phosphate oxidase: pdxH (CIT37_40455).

[Further reactions]
  O-Phospho-4-hydroxy-L-threonine => 4-Hydroxy-L-threonine. O-Phospho-4-hydroxy-L-threonine + H2O <=> 4-Hydroxy-L-threonine + Orthophosphate (R05086, EC 4.2.3.1). Catalysed by threonine synthase: thrC (CIT37_16005), CIT37_30285, CIT37_18935.
  Pyridoxine <=> Pyridoxal. Pyridoxine + NADP+ <=> Pyridoxal + NADPH + H+ (R01708, EC 1.1.1.65). Catalysed by pyridoxine 4-dehydrogenase: CIT37_37350.
  Pyridoxal => Pyridoxal phosphate. ATP + Pyridoxal <=> ADP + Pyridoxal phosphate (R00174, EC 2.7.1.35). Catalysed by pyridoxine kinase: pdxY (CIT37_32850).
  Pyridoxine <=> Pyridoxal. Pyridoxine + Oxygen <=> Pyridoxal + Hydrogen peroxide (R01711, EC 1.4.3.5). Catalysed by pyridoxamine 5'-phosphate oxidase: pdxH.
  Pyridoxine => Pyridoxine phosphate. ATP + Pyridoxine <=> ADP + Pyridoxine phosphate (R01909, EC 2.7.1.35). Catalysed by pyridoxine kinase: pdxY.
  Pyridoxamine phosphate => Pyridoxal phosphate. Pyridoxamine phosphate + H2O + Oxygen <=> Pyridoxal phosphate + Ammonia + Hydrogen peroxide (R00277, EC 1.4.3.5). Catalysed by pyridoxamine 5'-phosphate oxidase: pdxH.
  Pyridoxamine <=> Pyridoxal. Pyridoxamine + H2O + Oxygen <=> Pyridoxal + Ammonia + Hydrogen peroxide (R01710, EC 1.4.3.5). Catalysed by pyridoxamine 5'-phosphate oxidase: pdxH.
  Pyridoxamine => Pyridoxamine phosphate. ATP + Pyridoxamine <=> ADP + Pyridoxamine phosphate (R02493, EC 2.7.1.35). Catalysed by pyridoxine kinase: pdxY.
